Organism: Falsigemmobacter faecalis. Proteins placed by automatic annotation (unreviewed entries).

Member: D-alanine--D-alanine ligase (EC 6.3.2.4). Genes: ddl (EG244_03965, A0A3P3DSV4)
  2 D-alanine + ATP = D-alanyl-D-alanine + ADP + phosphate + H(+) [RHEA:11224]
Member: UDP-N-acetylmuramate dehydrogenase (EC 1.3.1.98). Genes: murB (EG244_03970, A0A3P3DX80)
  UDP-N-acetyl-alpha-D-muramate + NADP(+) = UDP-N-acetyl-3-O-(1-carboxyvinyl)-alpha-D-glucosamine + NADPH + H(+) [RHEA:12248]
Member: glutamate racemase (EC 5.1.1.3). Genes: murI (EG244_00400, A0A3P3DW23)
  L-glutamate = D-glutamate [RHEA:12813]
Member: UDP-N-acetylmuramoyl-L-alanine--D-glutamate ligase (EC 6.3.2.9). Genes: murD (EG244_05085, A0A3P3DRV9)
  UDP-N-acetyl-alpha-D-muramoyl-L-alanine + D-glutamate + ATP = UDP-N-acetyl-alpha-D-muramoyl-L-alanyl-D-glutamate + ADP + phosphate + H(+) [RHEA:16429]
Member: UDP-N-acetylglucosamine 1-carboxyvinyltransferase (EC 2.5.1.7). Genes: murA (EG244_18240, A0A3P3D7H4)
  phosphoenolpyruvate + UDP-N-acetyl-alpha-D-glucosamine = UDP-N-acetyl-3-O-(1-carboxyvinyl)-alpha-D-glucosamine + phosphate [RHEA:18681]
Member: UDP-N-acetylmuramate--L-alanine ligase (EC 6.3.2.8). Genes: murC (EG244_06015, A0A3P3DQ75)
  UDP-N-acetyl-alpha-D-muramate + L-alanine + ATP = UDP-N-acetyl-alpha-D-muramoyl-L-alanine + ADP + phosphate + H(+) [RHEA:23372]
Member: UDP-N-acetylmuramoyl-L-alanyl-D-glutamate--2,6-diaminopimelate ligase (EC 6.3.2.13). Genes: murE (EG244_04500, A0A3P3DSF9)
  UDP-N-acetyl-alpha-D-muramoyl-L-alanyl-D-glutamate + meso-2,6-diaminopimelate + ATP = UDP-N-acetyl-alpha-D-muramoyl-L-alanyl-gamma-D-glutamyl-meso-2,6-diaminopimelate + ADP + phosphate + H(+) [RHEA:23676]
Member: peptidoglycan glycosyltransferase (EC 2.4.99.28). Genes: EG244_14265 (A0A3P3DIZ4), mtgA (EG244_11360, A0A3P3DJW7), pbpC (EG244_08705, A0A3P3DMV8), EG244_05685 (A0A3P3DR15), rodA (EG244_00270, A0A3P3DWS0)
  [GlcNAc-(1->4)-Mur2Ac(oyl-L-Ala-gamma-D-Glu-L-Lys-D-Ala-D-Ala)](n)-di-trans,octa-cis-undecaprenyl diphosphate + beta-D-GlcNAc-(1->4)-Mur2Ac(oyl-L-Ala-gamma-D-Glu-L-Lys-D-Ala-D-Ala)-di-trans,octa-cis-undecaprenyl diphosphate = [GlcNAc-(1->4)-Mur2Ac(oyl-L-Ala-gamma-D-Glu-L-Lys-D-Ala-D-Ala)](n+1)-di-trans,octa-cis-undecaprenyl diphosphate + di-trans,octa-cis-undecaprenyl diphosphate + H(+) [RHEA:23708]
Member: UDP-N-acetylmuramoyl-tripeptide--D-alanyl-D-alanine ligase (EC 6.3.2.10). Genes: murF (EG244_04505, A0A3P3DRQ3)
  D-alanyl-D-alanine + UDP-N-acetyl-alpha-D-muramoyl-L-alanyl-gamma-D-glutamyl-meso-2,6-diaminopimelate + ATP = UDP-N-acetyl-alpha-D-muramoyl-L-alanyl-gamma-D-glutamyl-meso-2,6-diaminopimeloyl-D-alanyl-D-alanine + ADP + phosphate + H(+) [RHEA:28374]
Member: phospho-N-acetylmuramoyl-pentapeptide-transferase (EC 2.7.8.13). Genes: mraY (EG244_04510, A0A3P3DT63)
  UDP-N-acetyl-alpha-D-muramoyl-L-alanyl-gamma-D-glutamyl-meso-2,6-diaminopimeloyl-D-alanyl-D-alanine + di-trans,octa-cis-undecaprenyl phosphate = di-trans,octa-cis-undecaprenyl diphospho-N-acetyl-alpha-D-muramoyl-L-alanyl-D-glutamyl-meso-2,6-diaminopimeloyl-D-alanyl-D-alanine + UMP [RHEA:28386]
Member: undecaprenyldiphospho-muramoylpentapeptide beta-N-acetylglucosaminyltransferase (EC 2.4.1.227). Genes: murG (EG244_06010, A0A3P3DQ02)
  di-trans,octa-cis-undecaprenyl diphospho-N-acetyl-alpha-D-muramoyl-L-alanyl-D-glutamyl-meso-2,6-diaminopimeloyl-D-alanyl-D-alanine + UDP-N-acetyl-alpha-D-glucosamine = di-trans,octa-cis-undecaprenyl diphospho-[N-acetyl-alpha-D-glucosaminyl-(1->4)]-N-acetyl-alpha-D-muramoyl-L-alanyl-D-glutamyl-meso-2,6-diaminopimeloyl-D-alanyl-D-alanine + UDP + H(+) [RHEA:31227]
Other members. Genes: EG244_14730 (A0A3P3DE19), EG244_11980 (A0A3P3DHP3), EG244_12045 (A0A3P3DHQ3), EG244_12745 (A0A3P3DIX8), EG244_10525 (A0A3P3DJQ9), EG244_09520 (A0A3P3DLD2), EG244_12445 (A0A3P3DLJ5), EG244_08660 (A0A3P3DNM3), murJ (EG244_05675, A0A3P3DQW7), EG244_02860 (A0A3P3DUY2), EG244_00540 (A0A3P3DW63), EG244_00890 (A0A3P3DWM6)

Pathway: peptidoglycan biosynthesis (cell wall biogenesis) in Falsigemmobacter faecalis.
